Organism: Pan troglodytes

Ligands in cell-cell communication lists:
1. EPHA4: listed by ConnectomeDB2025; inferred from the human pair; PMID 22568954
2. EPHB1: listed by ConnectomeDB2025; inferred from the human pair; PMID 15777695, 22568954
3. EPHB2: listed by ConnectomeDB2025; inferred from the human pair; PMID 22568954
4. EPHB3: listed by ConnectomeDB2025; inferred from the human pair; PMID 22568954
5. EPHB4: listed by ConnectomeDB2025; inferred from the human pair; PMID 22568954
6. EPHB6 (Ephrin type-B receptor 6): listed by ConnectomeDB2025; inferred from the human pair; PMID 22568954

Receptor: EFNB1